Organism: Oryza sativa ssp. japonica
Source: MapMan bin assignment (PLAZA 5.0)

Genes assigned to this bin (2):
- LOC4333493 (exocyst complex component SEC3A)
- LOC4350273 (exocyst complex component SEC3A)

MapMan bin: Vesicle trafficking > exocytic trafficking > Exocyst complex > component SEC3
Identifier: 22.5.1.2
Parent bin: Vesicle trafficking > exocytic trafficking > Exocyst complex
